Glycerol degradation via glycerol kinase pathway in Motilibacter rhizosphaerae

Class: Polyol metabolism. Proteins placed by automatic annotation (unreviewed entries).

Sub-pathway: sn-glycerol 3-phosphate from glycerol
Step 1 of 1: glycerol kinase (EC 2.7.1.30). Genes: glpK (EV189_0487, A0A4Q7NVH3), glpK (EV189_0484, A0A4Q7NWG1)
  glycerol + ATP = sn-glycerol 3-phosphate + ADP + H(+) [RHEA:21644]
